Organism: Utricularia gibba
Source: MapMan bin assignment (PLAZA 5.0)

Genes assigned to this bin (3):
- unitig_37.g12354
- unitig_46.g18654
- unitig_748.g8761

MapMan bin: Cytoskeleton organisation > microtubular network > microtubule dynamics > cortical microtubule organisation > Exocyst complex recruiting factor (VETH)
Identifier: 20.1.5.4.1
Parent bin: Cytoskeleton organisation > microtubular network > microtubule dynamics > cortical microtubule organisation
